Lipoic acid metabolism - Mesorhizobium amorphae
KEGG pathway mamo00785
Organism: Mesorhizobium amorphae (Prokaryotes > Bacteria > Alphaproteobacteria > Mesorhizobium)
Projected from a reference pathway through KEGG orthologs, so not all of it need apply to this organism.
Class: Metabolism > Metabolism of cofactors and vitamins

Pyruvate oxidation, pyruvate => acetyl-CoA (module M00307, complete in this genome):
1. Pyruvate + Thiamin diphosphate => 2-(alpha-Hydroxyethyl)thiamine diphosphate. Pyruvate + Thiamin diphosphate <=> 2-(alpha-Hydroxyethyl)thiamine diphosphate + CO2 (R00014, EC 1.2.4.1). Catalysed by pyruvate dehydrogenase E1 component subunit alpha: A6B35_19505; pyruvate dehydrogenase E1 component subunit beta: A6B35_19500; pyruvate dehydrogenase E1 component: A6B35_32480.
2. 2-(alpha-Hydroxyethyl)thiamine diphosphate + Enzyme N6-(lipoyl)lysine <=> [Dihydrolipoyllysine-residue acetyltransferase] S-acetyldihydrolipoyllysine + Thiamin diphosphate (R03270, EC 1.2.4.1). Catalysed by pyruvate dehydrogenase E1 component subunit alpha: A6B35_19505; pyruvate dehydrogenase E1 component subunit beta: A6B35_19500; pyruvate dehydrogenase E1 component: A6B35_32480.
3. [Dihydrolipoyllysine-residue acetyltransferase] S-acetyldihydrolipoyllysine => Acetyl-CoA + Enzyme N6-(dihydrolipoyl)lysine. Acetyl-CoA + Enzyme N6-(dihydrolipoyl)lysine <=> CoA + [Dihydrolipoyllysine-residue acetyltransferase] S-acetyldihydrolipoyllysine (R02569, EC 2.3.1.12). Catalysed by pyruvate dehydrogenase E2 component (dihydrolipoyllysine-residue acetyltransferase): A6B35_10385, A6B35_19495.
  Alternative to steps 1-3: Pyruvate => Acetyl-CoA. Pyruvate + CoA + NAD+ <=> Acetyl-CoA + CO2 + NADH + H+ (R00209, EC 1.2.1.104). Catalysed by pyruvate dehydrogenase E1 component subunit alpha: A6B35_19505; pyruvate dehydrogenase E1 component subunit beta: A6B35_19500; pyruvate dehydrogenase E1 component: A6B35_32480; dihydrolipoyl dehydrogenase: A6B35_03260, A6B35_03780, A6B35_19480; pyruvate dehydrogenase E2 component (dihydrolipoyllysine-residue acetyltransferase): A6B35_10385, A6B35_19495.
4. Enzyme N6-(dihydrolipoyl)lysine <=> Enzyme N6-(lipoyl)lysine. Enzyme N6-(dihydrolipoyl)lysine + NAD+ <=> Enzyme N6-(lipoyl)lysine + NADH + H+ (R07618, EC 1.8.1.4). Catalysed by dihydrolipoyl dehydrogenase: A6B35_03260, A6B35_03780, A6B35_19480.

Lipoic acid biosynthesis, plants and bacteria, octanoyl-ACP => dihydrolipoyl-E2/H (module M00881, complete in this genome):
1. Octanoyl-[acp] => [Lipoyl-carrier protein E2]-N6-octanoyl-L-lysine. Octanoyl-[acp] + Lipoyl-carrier protein E2 <=> [Lipoyl-carrier protein E2]-N6-octanoyl-L-lysine + Acyl-carrier protein (R12427, EC 2.3.1.181). Catalysed by lipoyl(octanoyl) transferase: A6B35_22135.
2. [Lipoyl-carrier protein E2]-N6-octanoyl-L-lysine => Enzyme N6-(dihydrolipoyl)lysine. [Lipoyl-carrier protein E2]-N6-octanoyl-L-lysine + [Fe-S] cluster scaffold protein carrying a [4Fe-4S]2+ cluster + 2 S-Adenosyl-L-methionine + 2 Reduced [2Fe-2S] ferredoxin + 8 H+ <=> Enzyme N6-(dihydrolipoyl)lysine + [Fe-S] cluster scaffold protein + 2 Hydrogen sulfide + 4 Fe2+ + 2 L-Methionine + 2 5'-Deoxyadenosine + 2 Oxidized [2Fe-2S] ferredoxin (R12423, EC 2.8.1.8). Catalysed by lipoyl synthase: A6B35_19470.
3. From the substrate of step 1: Octanoyl-[acp] => [Glycine cleavage system H]-N6-octanoyl-L-lysine. Octanoyl-[acp] + Glycine cleavage system H <=> [Glycine cleavage system H]-N6-octanoyl-L-lysine + Acyl-carrier protein (R12428, EC 2.3.1.181). Catalysed by lipoyl(octanoyl) transferase: A6B35_22135.
4. [Glycine cleavage system H]-N6-octanoyl-L-lysine => Dihydrolipoylprotein. [Glycine cleavage system H]-N6-octanoyl-L-lysine + [Fe-S] cluster scaffold protein carrying a [4Fe-4S]2+ cluster + 2 S-Adenosyl-L-methionine + 2 Reduced [2Fe-2S] ferredoxin + 8 H+ <=> Dihydrolipoylprotein + [Fe-S] cluster scaffold protein + 2 Hydrogen sulfide + 4 Fe2+ + 2 L-Methionine + 2 5'-Deoxyadenosine + 2 Oxidized [2Fe-2S] ferredoxin (R12424, EC 2.8.1.8). Catalysed by lipoyl synthase: A6B35_19470.

Glycine cleavage system (module M00621, complete in this genome):
1. Glycine + Lipoylprotein <=> [Protein]-S8-aminomethyldihydrolipoyllysine + CO2 (R03425, EC 1.4.4.2). Catalysed by glycine cleavage system P protein (glycine dehydrogenase): A6B35_20750.
2. [Protein]-S8-aminomethyldihydrolipoyllysine + Tetrahydrofolate <=> Dihydrolipoylprotein + 5,10-Methylenetetrahydrofolate + Ammonia (R04125, EC 2.1.2.10). Catalysed by glycine cleavage system T protein (aminomethyltransferase): A6B35_01185, A6B35_11050, A6B35_11120, A6B35_10850, A6B35_20740.
3. Dihydrolipoylprotein <=> Lipoylprotein. Dihydrolipoylprotein + NAD+ <=> Lipoylprotein + NADH + H+ (R03815, EC 1.8.1.4). Catalysed by dihydrolipoyl dehydrogenase: A6B35_03260, A6B35_03780, A6B35_19480.
4. From the substrate of step 2: Glycine + Tetrahydrofolate => Ammonia + 5,10-Methylenetetrahydrofolate. Glycine + Tetrahydrofolate + NAD+ <=> 5,10-Methylenetetrahydrofolate + Ammonia + CO2 + NADH + H+ (R01221, EC 1.4.1.27). Catalysed by glycine cleavage system P protein (glycine dehydrogenase): A6B35_20750; dihydrolipoyl dehydrogenase: A6B35_03260, A6B35_03780, A6B35_19480; glycine cleavage system T protein (aminomethyltransferase): A6B35_01185, A6B35_11050, A6B35_11120, A6B35_10850, A6B35_20740; glycine cleavage system H protein: A6B35_20745.

Further reactions:
  Links Enzyme N6-(dihydrolipoyl)lysine + 2-Methylpropanoyl-CoA and [Dihydrolipoyllysine-residue (2-methylpropanoyl)transferase] S-(2-methylpropanoyl)dihydrolipoyllysine. 2-Methylpropanoyl-CoA + Enzyme N6-(dihydrolipoyl)lysine <=> CoA + [Dihydrolipoyllysine-residue (2-methylpropanoyl)transferase] S-(2-methylpropanoyl)dihydrolipoyllysine (R02662, EC 2.3.1.168). Catalysed by 2-oxoisovalerate dehydrogenase E2 component (dihydrolipoyl transacylase): A6B35_03785.
  Links Enzyme N6-(dihydrolipoyl)lysine + (S)-2-Methylbutanoyl-CoA and [Dihydrolipoyllysine-residue (2-methylpropanoyl)transferase] S-(2-methylbutanoyl)dihydrolipoyllysine. (S)-2-Methylbutanoyl-CoA + Enzyme N6-(dihydrolipoyl)lysine <=> CoA + [Dihydrolipoyllysine-residue (2-methylpropanoyl)transferase] S-(2-methylbutanoyl)dihydrolipoyllysine (R03174, EC 2.3.1.168). Catalysed by 2-oxoisovalerate dehydrogenase E2 component (dihydrolipoyl transacylase): A6B35_03785.
  Links Enzyme N6-(dihydrolipoyl)lysine + 3-Methylbutanoyl-CoA and [Dihydrolipoyllysine-residue (2-methylpropanoyl)transferase] S-(3-methylbutanoyl)dihydrolipoyllysine. 3-Methylbutanoyl-CoA + Enzyme N6-(dihydrolipoyl)lysine <=> CoA + [Dihydrolipoyllysine-residue (2-methylpropanoyl)transferase] S-(3-methylbutanoyl)dihydrolipoyllysine (R04097, EC 2.3.1.168). Catalysed by 2-oxoisovalerate dehydrogenase E2 component (dihydrolipoyl transacylase): A6B35_03785.
  2-Oxoglutarate + Thiamin diphosphate => 3-Carboxy-1-hydroxypropyl-ThPP. 2-Oxoglutarate + Thiamin diphosphate <=> 3-Carboxy-1-hydroxypropyl-ThPP + CO2 (R00621, EC 1.2.4.2). Catalysed by 2-oxoglutarate dehydrogenase E1 component: sucA (A6B35_03285).
  3-Carboxy-1-hydroxypropyl-ThPP + Enzyme N6-(lipoyl)lysine <=> [Dihydrolipoyllysine-residue succinyltransferase] S-succinyldihydrolipoyllysine + Thiamin diphosphate (R03316, EC 1.2.4.2). Catalysed by 2-oxoglutarate dehydrogenase E1 component: sucA.
  Links Thiamin diphosphate + 3-Methyl-2-oxobutanoic acid and 2-Methyl-1-hydroxypropyl-ThPP. 3-Methyl-2-oxobutanoic acid + Thiamin diphosphate <=> 2-Methyl-1-hydroxypropyl-ThPP + CO2 (R07599, EC 1.2.4.4). Catalysed by 2-oxoisovalerate dehydrogenase E1 component subunit alpha: A6B35_03795; 2-oxoisovalerate dehydrogenase E1 component subunit beta: A6B35_03790.
  Links 2-Methyl-1-hydroxypropyl-ThPP + Enzyme N6-(lipoyl)lysine and Thiamin diphosphate + [Dihydrolipoyllysine-residue (2-methylpropanoyl)transferase] S-(2-methylpropanoyl)dihydrolipoyllysine. 2-Methyl-1-hydroxypropyl-ThPP + Enzyme N6-(lipoyl)lysine <=> [Dihydrolipoyllysine-residue (2-methylpropanoyl)transferase] S-(2-methylpropanoyl)dihydrolipoyllysine + Thiamin diphosphate (R07600, EC 1.2.4.4). Catalysed by 2-oxoisovalerate dehydrogenase E1 component subunit alpha: A6B35_03795; 2-oxoisovalerate dehydrogenase E1 component subunit beta: A6B35_03790.
  Links Thiamin diphosphate + 4-Methyl-2-oxopentanoate and 3-Methyl-1-hydroxybutyl-ThPP. 4-Methyl-2-oxopentanoate + Thiamin diphosphate <=> 3-Methyl-1-hydroxybutyl-ThPP + CO2 (R07601, EC 1.2.4.4). Catalysed by 2-oxoisovalerate dehydrogenase E1 component subunit alpha: A6B35_03795; 2-oxoisovalerate dehydrogenase E1 component subunit beta: A6B35_03790.
  Links 3-Methyl-1-hydroxybutyl-ThPP + Enzyme N6-(lipoyl)lysine and Thiamin diphosphate + [Dihydrolipoyllysine-residue (2-methylpropanoyl)transferase] S-(3-methylbutanoyl)dihydrolipoyllysine. 3-Methyl-1-hydroxybutyl-ThPP + Enzyme N6-(lipoyl)lysine <=> [Dihydrolipoyllysine-residue (2-methylpropanoyl)transferase] S-(3-methylbutanoyl)dihydrolipoyllysine + Thiamin diphosphate (R07602, EC 1.2.4.4). Catalysed by 2-oxoisovalerate dehydrogenase E1 component subunit alpha: A6B35_03795; 2-oxoisovalerate dehydrogenase E1 component subunit beta: A6B35_03790.
  Links Thiamin diphosphate + (S)-3-Methyl-2-oxopentanoic acid and 2-Methyl-1-hydroxybutyl-ThPP. (S)-3-Methyl-2-oxopentanoic acid + Thiamin diphosphate <=> 2-Methyl-1-hydroxybutyl-ThPP + CO2 (R07603, EC 1.2.4.4). Catalysed by 2-oxoisovalerate dehydrogenase E1 component subunit alpha: A6B35_03795; 2-oxoisovalerate dehydrogenase E1 component subunit beta: A6B35_03790.
  Links 2-Methyl-1-hydroxybutyl-ThPP + Enzyme N6-(lipoyl)lysine and Thiamin diphosphate + [Dihydrolipoyllysine-residue (2-methylpropanoyl)transferase] S-(2-methylbutanoyl)dihydrolipoyllysine. 2-Methyl-1-hydroxybutyl-ThPP + Enzyme N6-(lipoyl)lysine <=> [Dihydrolipoyllysine-residue (2-methylpropanoyl)transferase] S-(2-methylbutanoyl)dihydrolipoyllysine + Thiamin diphosphate (R07604, EC 1.2.4.4). Catalysed by 2-oxoisovalerate dehydrogenase E1 component subunit alpha: A6B35_03795; 2-oxoisovalerate dehydrogenase E1 component subunit beta: A6B35_03790.
  [Dihydrolipoyllysine-residue succinyltransferase] S-glutaryldihydrolipoyllysine => Enzyme N6-(dihydrolipoyl)lysine + Glutaryl-CoA. Glutaryl-CoA + Enzyme N6-(dihydrolipoyl)lysine <=> CoA + [Dihydrolipoyllysine-residue succinyltransferase] S-glutaryldihydrolipoyllysine (R02571, EC 2.3.1.61). Catalysed by 2-oxoglutarate dehydrogenase E2 component (dihydrolipoamide succinyltransferase): A6B35_03280.
  [Dihydrolipoyllysine-residue succinyltransferase] S-succinyldihydrolipoyllysine => Succinyl-CoA + Enzyme N6-(dihydrolipoyl)lysine. Succinyl-CoA + Enzyme N6-(dihydrolipoyl)lysine <=> CoA + [Dihydrolipoyllysine-residue succinyltransferase] S-succinyldihydrolipoyllysine (R02570, EC 2.3.1.61). Catalysed by 2-oxoglutarate dehydrogenase E2 component (dihydrolipoamide succinyltransferase): A6B35_03280.

Modules complete in this genome:
  Glycine cleavage system (M00621)
  Pyruvate oxidation, pyruvate => acetyl-CoA (M00307)
  Lipoic acid biosynthesis, plants and bacteria, octanoyl-ACP => dihydrolipoyl-E2/H (M00881)
